Organism: Algoriphagus hitonicola. Proteins placed by automatic annotation (unreviewed entries).

Sub-pathway: L-lysine from L-alpha-aminoadipate (fungal route)
Step 3 of 3: saccharopine dehydrogenase (NAD(+), L-lysine-forming) (EC 1.5.1.7). Genes: SAMN04487988_102233 (A0A1I2QDL5)
  L-saccharopine + NAD(+) + H2O = L-lysine + 2-oxoglutarate + NADH + H(+) [RHEA:12440]

Pathway: L-lysine biosynthesis via AAA pathway (amino-acid biosynthesis) in Algoriphagus hitonicola.
